L-isoleucine biosynthesis in Sphingomonas changnyeongensis

Class: Amino-acid biosynthesis. Proteins placed by automatic annotation (unreviewed entries).

Sub-pathway: L-isoleucine from 2-oxobutanoate
Step 1 of 4: acetolactate synthase (EC 2.2.1.6). Genes: ilvN (GVO57_12485, A0A7Z2NX68)
  2 pyruvate + H(+) = (2S)-2-acetolactate + CO2 [RHEA:25249]
Step 2 of 4: ketol-acid reductoisomerase (NADP(+)) (EC 1.1.1.86); ketol-acid reductoisomerase [NAD(P)(+)] (EC 1.1.1.383). Genes: ilvC (GVO57_12490, A0A7Z2NY89)
  (2R)-2,3-dihydroxy-3-methylbutanoate + NADP(+) = (2S)-2-acetolactate + NADPH + H(+) [RHEA:22068]
  (2R,3R)-2,3-dihydroxy-3-methylpentanoate + NADP(+) = (S)-2-ethyl-2-hydroxy-3-oxobutanoate + NADPH + H(+) [RHEA:13493]
Step 3 of 4: dihydroxy-acid dehydratase (EC 4.2.1.9). Genes: ilvD (GVO57_08185, A0A7Z2S571)
  (2R)-2,3-dihydroxy-3-methylbutanoate = 3-methyl-2-oxobutanoate + H2O [RHEA:24809]
  (2R,3R)-2,3-dihydroxy-3-methylpentanoate = (S)-3-methyl-2-oxopentanoate + H2O [RHEA:27694]
Step 4 of 4: branched-chain-amino-acid transaminase (EC 2.6.1.42). Genes: GVO57_12300 (A0A7Z2NX47)
  L-isoleucine + 2-oxoglutarate = (S)-3-methyl-2-oxopentanoate + L-glutamate [RHEA:24801]
  L-leucine + 2-oxoglutarate = 4-methyl-2-oxopentanoate + L-glutamate [RHEA:18321]
  L-valine + 2-oxoglutarate = 3-methyl-2-oxobutanoate + L-glutamate [RHEA:24813]
